Pathway: DNA replication - Rickettsia asembonensis
KEGG pathway rase03030
Organism: Rickettsia asembonensis (Prokaryotes > Bacteria > Alphaproteobacteria > Rickettsia)
Derived from the reference map by orthology, which does not show that the pathway is active here.
Only part of this genome's gene assignments is listed here.
Class: Genetic Information Processing > Replication and repair

A complex network of interacting proteins and enzymes is required for DNA replication. Generally, DNA replication follows a multistep enzymatic pathway. At the DNA replication fork, a DNA helicase (DnaB or MCM complex) precedes the DNA synthetic machinery and unwinds the duplex parental DNA in cooperation with the SSB or RPA. On the leading strand, replication occurs continuously in a 5 to 3 direction, whereas on the lagging strand, DNA replication occurs discontinuously by synthesis and joining of short Okazaki fragments. In prokaryotes, the leading strand replication apparatus consists of a DNA polymerase (pol III core), a sliding clamp (beta), and a clamp loader (gamma delta complex). The DNA primase (DnaG) is needed to form RNA primers. Normally, during replication of the lagging-strand DNA template, an RNA primer is removed either by an RNase H or by the 5 to 3 exonuclease activity of DNA pol I, and the DNA ligase joins the Okazaki fragments. In eukaryotes, three DNA polymerases (alpha, delta, and epsilon) have been identified. DNA primase forms a permanent complex with DNA polymerase alpha. PCNA and RFC function as a clamp and a clamp loader. FEN 1 and RNase H1 remove the RNA from the Okazaki fragments and DNA ligase I joins the DNA.

Genes:
  PG979_000341: DNA polymerase III subunit alpha [K02337; EC 2.7.7.7]
